Thiamine diphosphate biosynthesis in Naumovozyma dairenensis CBS 421

Class: Cofactor biosynthesis. Proteins placed by automatic annotation (unreviewed entries).

Sub-pathway: thiamine diphosphate from thiamine
Step 1 of 1: thiamine diphosphokinase (EC 2.7.6.2). Genes: NDAI0C01350 (NDAI_0C01350, G0W7N5)
  thiamine + ATP = thiamine diphosphate + AMP + H(+) [RHEA:11576]

Sub-pathway: thiamine phosphate from 4-amino-2-methyl-5-diphosphomethylpyrimidine and 4-methyl-5-(2-phosphoethyl)-thiazole
Step 1 of 1: thiamine phosphate synthase (EC 2.5.1.3); hydroxyethylthiazole kinase (EC 2.7.1.50). Genes: NDAI0F01540 (NDAI_0F01540, G0WCG2)
  4-methyl-5-(2-phosphooxyethyl)-thiazole + 4-amino-2-methyl-5-(diphosphooxymethyl)pyrimidine + H(+) = thiamine phosphate + diphosphate [RHEA:22328]
  2-(2-carboxy-4-methylthiazol-5-yl)ethyl phosphate + 4-amino-2-methyl-5-(diphosphooxymethyl)pyrimidine + 2 H(+) = thiamine phosphate + CO2 + diphosphate [RHEA:47848]
  2-[(2R,5Z)-2-carboxy-4-methylthiazol-5(2H)-ylidene]ethyl phosphate + 4-amino-2-methyl-5-(diphosphooxymethyl)pyrimidine + 2 H(+) = thiamine phosphate + CO2 + diphosphate [RHEA:47844]
  5-(2-hydroxyethyl)-4-methylthiazole + ATP = 4-methyl-5-(2-phosphooxyethyl)-thiazole + ADP + H(+) [RHEA:24212]
